Thiamine metabolism - Pseudoalteromonas marina
KEGG pathway pmaa00730
Organism: Pseudoalteromonas marina (Prokaryotes > Bacteria > other Gammaproteobacteria > Pseudoalteromonas)
Genes are placed on KEGG's reference pathway by orthology. The organism may not use every step.
Class: Metabolism > Metabolism of cofactors and vitamins

Thiamine biosynthesis, prokaryotes, AIR (+ DXP/glycine) => TMP/TPP (module M00895, partly present)
Step 1: Sulfur-carrier protein => Adenylyl-[sulfur-carrier protein]. Reaction R07459. No gene is listed for this step.
Step 2: Adenylyl-[sulfur-carrier protein] => Thiocarboxy-[sulfur-carrier protein]. [Enzyme]-S-sulfanylcysteine + Adenylyl-[sulfur-carrier protein] + Reduced acceptor <=> AMP + Thiocarboxy-[sulfur-carrier protein] + [Enzyme]-cysteine + Acceptor (R07461, EC 2.8.1.4). Catalysed by tRNA uracil 4-sulfurtransferase: CPA52_03820.
Step 3: New starting compound: Glycine => Iminoglycine. Glycine + Oxygen <=> Iminoglycine + Hydrogen peroxide (R07463, EC 1.4.3.19). Catalysed by glycine oxidase: CPA52_13685.
Step 4: 1-Deoxy-D-xylulose 5-phosphate + Iminoglycine + Thiocarboxy-[sulfur-carrier protein] => 2-[(2R,5Z)-2-Carboxy-4-methylthiazol-5(2H)-ylidene]ethyl phosphate. 1-Deoxy-D-xylulose 5-phosphate + Iminoglycine + Thiocarboxy-[sulfur-carrier protein] <=> 2-[(2R,5Z)-2-Carboxy-4-methylthiazol-5(2H)-ylidene]ethyl phosphate + Sulfur-carrier protein + 2 H2O (R10247, EC 2.8.1.10). Catalysed by thiazole synthase: CPA52_13675.
Step 5: 2-[(2R,5Z)-2-Carboxy-4-methylthiazol-5(2H)-ylidene]ethyl phosphate => 2-(2-Carboxy-4-methylthiazol-5-yl)ethyl phosphate. Reaction R09977. No gene is listed for this step.
Step 6: New starting compound: Aminoimidazole ribotide => 4-Amino-2-methyl-5-(phosphooxymethyl)pyrimidine. Aminoimidazole ribotide + S-Adenosyl-L-methionine <=> 4-Amino-2-methyl-5-(phosphooxymethyl)pyrimidine + 5'-Deoxyadenosine + L-Methionine + Formate + CO (R03472, EC 4.1.99.17). Catalysed by phosphomethylpyrimidine synthase: CPA52_13690.
Step 7: 4-Amino-2-methyl-5-(phosphooxymethyl)pyrimidine => 4-Amino-5-hydroxymethyl-2-methylpyrimidine diphosphate. ATP + 4-Amino-2-methyl-5-(phosphooxymethyl)pyrimidine <=> ADP + 4-Amino-5-hydroxymethyl-2-methylpyrimidine diphosphate (R04509, EC 2.7.4.7). Catalysed by hydroxymethylpyrimidine kinase / phosphomethylpyrimidine kinase / thiamine-phosphate diphosphorylase: CPA52_13670.
Step 8: 4-Amino-5-hydroxymethyl-2-methylpyrimidine diphosphate + 2-(2-Carboxy-4-methylthiazol-5-yl)ethyl phosphate => Thiamin monophosphate. 4-Amino-5-hydroxymethyl-2-methylpyrimidine diphosphate + 2-(2-Carboxy-4-methylthiazol-5-yl)ethyl phosphate <=> Thiamin monophosphate + Diphosphate + CO2 (R10712, EC 2.5.1.3). Catalysed by hydroxymethylpyrimidine kinase / phosphomethylpyrimidine kinase / thiamine-phosphate diphosphorylase: CPA52_13670.
Step 9: Thiamin monophosphate => Thiamin diphosphate. ATP + Thiamin monophosphate <=> ADP + Thiamin diphosphate (R00617, EC 2.7.4.16). Catalysed by thiamine-monophosphate kinase: thiL (CPA52_03445).

Thiamine salvage pathway, HMP/HET => TMP (module M00899, partly present)
Step 1: 5-(2-Hydroxyethyl)-4-methylthiazole => 4-Methyl-5-(2-phosphooxyethyl)thiazole. Reaction R04448. No gene is listed for this step.
Step 2: New starting compound: 4-Amino-5-hydroxymethyl-2-methylpyrimidine => 4-Amino-2-methyl-5-(phosphooxymethyl)pyrimidine. ATP + 4-Amino-5-hydroxymethyl-2-methylpyrimidine <=> ADP + 4-Amino-2-methyl-5-(phosphooxymethyl)pyrimidine (R03471, EC 2.7.1.49). Catalysed by hydroxymethylpyrimidine kinase / phosphomethylpyrimidine kinase / thiamine-phosphate diphosphorylase: CPA52_13670.
Step 3: 4-Amino-2-methyl-5-(phosphooxymethyl)pyrimidine => 4-Amino-5-hydroxymethyl-2-methylpyrimidine diphosphate. Reaction R04509 (CPA52_13670), as in step 7 of module M00895.
Step 4: 4-Amino-5-hydroxymethyl-2-methylpyrimidine diphosphate + 4-Methyl-5-(2-phosphooxyethyl)thiazole => Thiamin monophosphate. 4-Amino-5-hydroxymethyl-2-methylpyrimidine diphosphate + 4-Methyl-5-(2-phosphooxyethyl)thiazole <=> Diphosphate + Thiamin monophosphate (R03223, EC 2.5.1.3). Catalysed by hydroxymethylpyrimidine kinase / phosphomethylpyrimidine kinase / thiamine-phosphate diphosphorylase: CPA52_13670.

Further reactions
  Thiamin monophosphate => Thiamine. Thiamin monophosphate + H2O <=> Thiamine + Orthophosphate (R02135, EC 3.1.3.1, 3.1.3.100). Catalysed by alkaline phosphatase: CPA52_00250, CPA52_00255; ribosome biogenesis GTPase / thiamine phosphate phosphatase: CPA52_13655.
  Thiamin diphosphate => Thiamin monophosphate. Thiamin diphosphate + H2O <=> Thiamin monophosphate + Orthophosphate (R00615, EC 3.6.1.-). Catalysed by ribosome biogenesis GTPase / thiamine phosphate phosphatase: CPA52_13655.
  Thiamin diphosphate => Thiamin triphosphate. Thiamin diphosphate + ADP <=> Thiamin triphosphate + AMP (R11319, EC 2.7.4.3). Catalysed by adenylate kinase: CPA52_09810.
  D-Glyceraldehyde 3-phosphate + Pyruvate => 1-Deoxy-D-xylulose 5-phosphate. Pyruvate + D-Glyceraldehyde 3-phosphate <=> 1-Deoxy-D-xylulose 5-phosphate + CO2 (R05636, EC 2.2.1.7). Catalysed by 1-deoxy-D-xylulose-5-phosphate synthase: CPA52_03465.
  [Enzyme]-cysteine + L-Cysteine => [Enzyme]-S-sulfanylcysteine. [Enzyme]-cysteine + L-Cysteine <=> [Enzyme]-S-sulfanylcysteine + L-Alanine (R07460, EC 2.8.1.7). Catalysed by cysteine desulfurase: CPA52_10120, CPA52_14160.
